Organism: Setaria viridis
Source: MapMan bin assignment (PLAZA 5.0)

Genes assigned to this bin (1):
- LOC117838479 (phosphoglucomutase, chloroplastic)

MapMan bin: Carbohydrate metabolism > starch metabolism > biosynthesis > plastidial phosphoglucomutase
Identifier: 3.2.2.2
Parent bin: Carbohydrate metabolism > starch metabolism > biosynthesis
